Pathway: Biosynthesis of vancomycin group antibiotics - Gordonia otitidis
KEGG pathway goi01055
Organism: Gordonia otitidis (Prokaryotes > Bacteria > Actinomycetota > Gordonia)
Genes are placed on KEGG's reference pathway by orthology. The organism may not use every step.
Class: Metabolism > Metabolism of terpenoids and polyketides

[Reactions]
- dTDP-glucose => dTDP-4-oxo-6-deoxy-D-glucose. dTDP-glucose <=> dTDP-4-oxo-6-deoxy-D-glucose + H2O (R06513, EC 4.2.1.46). Catalysed by dTDP-glucose 4,6-dehydratase: rfbB (LK459_06425).

[Other genes on the map]
- LK459_21680: tryptophan 7-halogenase [K16431; EC 1.14.19.-]
